A KEGG organism pathway
Organism: Acidithiobacillus ferrianus (Prokaryotes > Bacteria > other Pseudomonadota > Acidithiobacillus)
The steps and any description are KEGG's general ones. This genome's genes are matched to them by orthology.
Only part of this genome's gene assignments is listed here.

Genes:
- rnc (GL267_006525): ribonuclease III [K03685; EC 3.1.26.3]
- orn (GL267_010120): oligoribonuclease [K13288; EC 3.1.-.-]

The pathway described above: Ribosome biogenesis in eukaryotes - Acidithiobacillus ferrianus
KEGG pathway afh03008
Class: Genetic Information Processing > Translation
